# Bacterial chemotaxis - Burkholderia vietnamiensis G4
KEGG pathway bvi02030
Organism: Burkholderia vietnamiensis G4 (Prokaryotes > Bacteria > Betaproteobacteria > Burkholderia)
The steps and any description are KEGG's general ones. This genome's genes are matched to them by orthology.
Class: Cellular Processes > Cell motility

Chemotaxis is the process by which cells sense chemical gradients in their environment and then move towards more favorable conditions. In chemotaxis, events at the receptors control autophosphorylation of the CheA histidine kinase, and the phosphohistidine is the substrate for the response regulator CheY, which catalyzes the transfer of the phosphoryl group to a conserved aspartate. The resulting CheY-P can interact with the switch mechanism in the motor. This interaction causes a change in behavior, such as in direction or speed of rotation of flagella.

## Interactions and regulation (reference wiring, genes placed by orthology)
  Key: -> activation, -| inhibition, => induced expression, =| repressed expression, --- binding, -+- dissociation, ..> indirect effect, -/- lost interaction, ... state change.
  Bcep1808_0215 [cheA]/Bcep1808_4637 [cheA] -> Bcep1808_0221 [cheY] group (Bcep1808_0221 [cheY], Bcep1808_0214 [cheY], Bcep1808_4641 [cheY], Bcep1808_6983 [cheY]); Bcep1808_0220 [cheB] (phosphorylation)
  Bcep1808_0220 [cheB] -> Bcep1808_5311 [mcp] group (Bcep1808_5311 [mcp], Bcep1808_5173 [mcp], Bcep1808_4849 [mcp], Bcep1808_1407 [mcp], Bcep1808_2934 [mcp], Bcep1808_4764 [mcp], Bcep1808_4905 [mcp], Bcep1808_5457 [mcp], Bcep1808_4374 [mcp], Bcep1808_4309 [mcp], Bcep1808_6423 [mcp], Bcep1808_6424 [mcp], Bcep1808_5670 [mcp], Bcep1808_0217 [tsr], Bcep1808_1563 [tsr], Bcep1808_3672 [tsr], Bcep1808_5192 [tsr], Bcep1808_4077 [tsr], Bcep1808_6282 [tsr]); Bcep1808_3592 [aer]/Bcep1808_3591 [aer] (demethylation, inhibition)
  Bcep1808_3592 [aer]/Bcep1808_3591 [aer] -> the complex of Bcep1808_0216 [cheW]/Bcep1808_5671 [cheW] + Bcep1808_0215 [cheA]/Bcep1808_4637 [cheA]
  Bcep1808_5311 [mcp] group -> the complex of Bcep1808_0216 [cheW]/Bcep1808_5671 [cheW] + Bcep1808_0215 [cheA]/Bcep1808_4637 [cheA]
  Bcep1808_0221 [cheY] group ..> the complex of Bcep1808_0049 [fliN] + Bcep1808_0050 [fliM] + Bcep1808_3150 [fliG]
  Bcep1808_0221 [cheY] group -+- Bcep1808_3802 [cheC]
  Bcep1808_3802 [cheC] --- Bcep1808_0219 [cheD]
  Bcep1808_0219 [cheD] -> Bcep1808_5311 [mcp] group; Bcep1808_3592 [aer]/Bcep1808_3591 [aer]
  the complex of Bcep1808_0049 [fliN] + Bcep1808_0050 [fliM] + Bcep1808_3150 [fliG] ..> the complex of Bcep1808_4140 [motA]/Bcep1808_0212 [motA] + Bcep1808_0213 [motB]/Bcep1808_4141 [motB]
  Bcep1808_0218 [cheR] -> Bcep1808_5311 [mcp] group; Bcep1808_3592 [aer]/Bcep1808_3591 [aer] (methylation, inhibition)
  Bcep1808_0222 [cheZ] -| Bcep1808_0221 [cheY] group (dephosphorylation)
  Bcep1808_0049 [fliN] -| Bcep1808_0221 [cheY] group (dephosphorylation)
  D-Ribose -> Bcep1808_1506 [rbsB]/Bcep1808_1558 [rbsB]/Bcep1808_3380 [rbsB]
  Dipeptide -> Bcep1808_3130 [dppA]/Bcep1808_3018 [dppA]
  Serine -> Bcep1808_0217 [tsr] group (Bcep1808_0217 [tsr], Bcep1808_1563 [tsr], Bcep1808_3672 [tsr], Bcep1808_5192 [tsr], Bcep1808_4077 [tsr], Bcep1808_6282 [tsr])
  Bcep1808_0217 [tsr] group -> the complex of Bcep1808_0216 [cheW]/Bcep1808_5671 [cheW] + Bcep1808_0215 [cheA]/Bcep1808_4637 [cheA]

## Genes
  Bcep1808_5311: methyl-accepting chemotaxis sensory transducer [K03406]
  Bcep1808_5173: methyl-accepting chemotaxis sensory transducer [K03406]
  Bcep1808_4849: methyl-accepting chemotaxis sensory transducer [K03406]
  Bcep1808_1407: methyl-accepting chemotaxis sensory transducer [K03406]
  Bcep1808_2934: methyl-accepting chemotaxis sensory transducer [K03406]
  Bcep1808_4764: methyl-accepting chemotaxis sensory transducer [K03406]
  Bcep1808_4905: methyl-accepting chemotaxis sensory transducer [K03406]
  Bcep1808_5457: methyl-accepting chemotaxis sensory transducer [K03406]
  Bcep1808_4374: methyl-accepting chemotaxis sensory transducer [K03406]
  Bcep1808_4309: methyl-accepting chemotaxis sensory transducer [K03406]
  Bcep1808_6423: methyl-accepting chemotaxis sensory transducer [K03406]
  Bcep1808_6424: methyl-accepting chemotaxis sensory transducer [K03406]
  Bcep1808_5670: methyl-accepting chemotaxis sensory transducer [K03406]
  Bcep1808_0217: methyl-accepting chemotaxis sensory transducer [K05874]
  Bcep1808_1563: methyl-accepting chemotaxis sensory transducer [K05874]
  Bcep1808_3672: methyl-accepting chemotaxis sensory transducer [K05874]
  Bcep1808_5192: methyl-accepting chemotaxis sensory transducer [K05874]
  Bcep1808_4077: methyl-accepting chemotaxis sensory transducer [K05874]
  Bcep1808_6282: methyl-accepting chemotaxis sensory transducer [K05874]
  Bcep1808_3592: methyl-accepting chemotaxis sensory transducer with Pas/Pac sensor [K03776]
  Bcep1808_3591: methyl-accepting chemotaxis sensory transducer [K03776]
  Bcep1808_1506: monosaccharide ABC transporter substrate-binding protein, CUT2 family [K10439]
  Bcep1808_1558: monosaccharide ABC transporter substrate-binding protein, CUT2 family [K10439]
  Bcep1808_3380: monosaccharide ABC transporter substrate-binding protein, CUT2 family [K10439]
  Bcep1808_3130: extracellular solute-binding protein, family 5 [K12368]
  Bcep1808_3018: extracellular solute-binding protein, family 5 [K12368]
  Bcep1808_0215: CheA signal transduction histidine kinase [K03407; EC 2.7.13.3]
  Bcep1808_4637: putative CheA signal transduction histidine kinase [K03407; EC 2.7.13.3]
  Bcep1808_0216: CheW protein [K03408]
  Bcep1808_5671: putative CheW protein [K03408]
  Bcep1808_0221: response regulator receiver protein [K03413]
  Bcep1808_0214: response regulator receiver protein [K03413]
  Bcep1808_4641: response regulator receiver protein [K03413]
  Bcep1808_6983: response regulator receiver protein [K03413]
  Bcep1808_3802: CheC, inhibitor of MCP methylation [K03410]
  Bcep1808_0222: chemotaxis phosphatase, CheZ [K03414]
  Bcep1808_0220: response regulator receiver modulated CheB methylesterase [K03412; EC 3.1.1.61, 3.5.1.44]
  Bcep1808_0219: CheD [K03411; EC 3.5.1.44]
  Bcep1808_0218: MCP methyltransferase, CheR-type [K00575; EC 2.1.1.80]
  Bcep1808_3150: flagellar motor switch protein FliG [K02410]
  Bcep1808_0050: flagellar motor switch protein FliM [K02416]
  Bcep1808_0049: flagellar motor switch protein FliN [K02417]
  Bcep1808_4140: MotA/TolQ/ExbB proton channel [K02556]
  Bcep1808_0212: chemotaxis MotA protein [K02556]
  Bcep1808_0213: OmpA/MotB domain protein [K02557]
  Bcep1808_4141: OmpA/MotB domain protein [K02557]

## Compounds on the reference map, across all species
L-Aspartate; Dipeptide; D-Ribose; D-Galactose; Maltose; Serine

## Related pathways
  Flagellar assembly
